Organism: Sorghum bicolor
Source: MapMan bin assignment (PLAZA 5.0)

Genes assigned to this bin (4):
- LOC8071093 (E3 ubiquitin-protein ligase RNF14)
- LOC8063901 (E3 ubiquitin-protein ligase RNF14)
- LOC8063904 (E3 ubiquitin-protein ligase RNF14)
- LOC110435074 (E3 ubiquitin-protein ligase RNF14-like)

MapMan bin: Protein homeostasis > ubiquitin-proteasome system > ubiquitin-fold protein conjugation > ubiquitin conjugation (ubiquitylation) > ubiquitin-ligase E3 activities > RBR-type E3 ligase activities > E3 ubiquitin ligase (ARA54)
Identifier: 19.2.2.1.4.4.2
Parent bin: Protein homeostasis > ubiquitin-proteasome system > ubiquitin-fold protein conjugation > ubiquitin conjugation (ubiquitylation) > ubiquitin-ligase E3 activities > RBR-type E3 ligase activities
